Caprolactam degradation - Achromobacter insolitus
KEGG pathway ais00930
Organism: Achromobacter insolitus (Prokaryotes > Bacteria > Betaproteobacteria > Achromobacter)
Derived from the reference map by orthology, which does not show that the pathway is active here.
Class: Metabolism > Xenobiotics biodegradation and metabolism

Reactions
epsilon-Caprolactone => 6-Hydroxyhexanoic acid. epsilon-Caprolactone + H2O <=> 6-Hydroxyhexanoic acid (R03751, EC 3.1.1.17). Catalysed by gluconolactonase: BUW96_01830, BUW96_16155.
Adipyl-CoA => 5-Carboxy-2-pentenoyl-CoA. Adipyl-CoA + FAD <=> 5-Carboxy-2-pentenoyl-CoA + FADH2 (R06943, EC 1.3.99.-). Catalysed by acyl-CoA dehydrogenase: BUW96_27800, BUW96_28915.
5-Carboxy-2-pentenoyl-CoA => (3S)-3-Hydroxyadipyl-CoA. 5-Carboxy-2-pentenoyl-CoA + H2O <=> (3S)-3-Hydroxyadipyl-CoA (R06942, EC 4.2.1.17). Catalysed by enoyl-CoA hydratase: BUW96_27625.
Cyclohexyl isocyanide => N-Cyclohexylformamide. N-Cyclohexylformamide <=> Cyclohexyl isocyanide + H2O (R05771, EC 4.2.1.103). Catalysed by cyclohexyl-isocyanide hydratase: BUW96_02845.
